# Nucleotide metabolism > purines

Organism: Brassica rapa
Source: MapMan bin assignment (PLAZA 5.0)

Nucleotide metabolism > purines > ribonucleotide (RN) anabolism (21):
- BraA01t00016Z
- BraA01t00362Z
- BraA01t00987Z
- BraA01t03487Z
- BraA03t11320Z
- BraA03t13356Z
- BraA03t14212Z
- BraA04t16025Z
- BraA04t18362Z
- BraA05t20007Z
- BraA06t23866Z
- BraA07t28240Z
- BraA07t29916Z
- BraA07t30011Z
- BraA07t30586Z
- BraA07t31553Z
- BraA08t33360Z
- BraA08t35343Z
- BraA09t39033Z
- BraA09t40256Z
- BraA09t40499Z

Nucleotide metabolism > purines > GMP biosynthesis (6):
- BraA04t18396Z
- BraA05t19749Z
- BraA06t24394Z
- BraA09t37181Z
- BraA09t38171Z
- BraA07t31963Z

Nucleotide metabolism > purines > salvage pathway (11):
- BraA01t04280Z
- BraA02t05069Z
- BraA03t09493Z
- BraA03t14421Z
- BraA07t30292Z
- BraA07t31355Z
- BraA07t32048Z
- BraA08t34578Z
- BraA09t39358Z
- BraA10t44712Z
- BraA10t45300Z

Nucleotide metabolism > purines > phosphotransfers (15):
BraA03t11300Z BraA03t11993Z BraA03t12402Z BraA03t13339Z BraA04t16029Z BraA04t18323Z BraA05t19678Z BraA05t22898Z BraA06t25956Z BraA06t26867Z BraA07t30010Z BraA08t32959Z BraA09t36062Z BraA09t36473Z BraA09t40493Z

Nucleotide metabolism > purines > catabolism (17):
- BraA05t19907Z
- BraA01t01953Z
- BraA03t14305Z
- BraA06t26700Z
- BraA09t38162Z
- BraA01t00348Z
- BraA03t14117Z
- BraA07t28684Z
- BraA02t05859Z
- BraA08t35542Z
- BraA03t11255Z
- BraA09t35819Z
- BraA07t31622Z
- BraA07t30538Z
- BraA09t42066Z
- BraA03t12584Z
- BraA06t27649Z

Nucleotide metabolism > purines > extracellular ATP (16):
BraA09t38137Z, BraA10t43473Z, BraA10t44140Z, BraA02t05472Z, BraA02t07506Z, BraA06t24205Z, BraA06t27221Z, BraA09t38136Z, BraA01t02770Z, BraA09t38139Z, BraA09t38138Z, BraSC37t46160Z, BraA06t24204Z, BraA01t03174Z, BraA01t03172Z, BraA09t41592Z

Identifier: 6.1
Parent bin: Nucleotide metabolism
Child terms with annotated genes: Nucleotide metabolism > purines > ribonucleotide (RN) anabolism (21); Nucleotide metabolism > purines > GMP biosynthesis (6); Nucleotide metabolism > purines > salvage pathway (11); Nucleotide metabolism > purines > phosphotransfers (15); Nucleotide metabolism > purines > catabolism (17); Nucleotide metabolism > purines > extracellular ATP (16)
